Gut microbiome atlas model msp_0034: Reactions with no subsystem (part 2 of 3)
Organism: [Faecalibacterium] sp. CAG:74 (metagenomic species pangenome msp_0034)
506 reactions.

- Glycerol-3-phosphate + fa6coa => CoA + 1-isohexadecanoyl-sn-glycerol 3-phosphate in the cytosol. isohexadecanoyl-glycerol-3-phosphate O-acyltransferase (EC 2.3.1.15), no gene assigned.
- fa6coa + 1-isohexadecanoyl-sn-glycerol 3-phosphate => CoA + 1,2-diisohexadecanoyl-sn-glycerol 3-phosphate in the cytosol. isohexadecanoyl-1-acylglycerol-3-phosphate O-acyltransferase (EC 2.3.1.51), no gene assigned.
- ATP + CoA + H+ + ocdca => PPi + AMP + strcoa in the cytosol. fatty-acid-CoA ligase (octadecanoate transport via vectoral Co-A coupling) (EC 6.2.1.3), no gene assigned.
- strcoa + 1-octadecanoyl-sn-glycerol 3-phosphate => CoA + 1,2-dioctadecanoyl-sn-glycerol 3-phosphate in the cytosol. stearoyl-1-acylglycerol-3-phosphate O-acyltransferase (EC 2.3.1.51), no gene assigned.
- ATP + CoA + H+ + hexadecenoate => PPi + AMP + Hexadecenoyl-CoA in the cytosol. fatty-acid-CoA ligase (hexadecenoate transport via vectoral Co-A coupling) (EC 6.2.1.3), no gene assigned.
- Myristoyl-CoA + 1-tetradecanoyl-sn-glycerol 3-phosphate => CoA + 1,2-ditetradecanoyl-sn-glycerol 3-phosphate in the cytosol. myristoyl-1-acylglycerol-3-phosphate O-acyltransferase (EC 2.3.1.51), no gene assigned.
- ATP + CoA + H+ + octadecenoate => PPi + AMP + Octadecenoyl-CoA in the cytosol. fatty-acid-CoA ligase (octadecenoate transport via vectoral Co-A coupling) (EC 6.2.1.3), no gene assigned.
- H2O + 1-tetradec-7-enoyl-sn-glycerol 3-phosphate => H+ + Glycerol-3-phosphate + tetradecenoate in the cytosol. Lysophospholipase L1 (2-acylglycerophosphotidate, n-C14:1) (periplasm) (EC 3.1.1.5), no gene assigned.
- ATP + CoA + H+ + tetradecenoate => PPi + AMP + Tetradecenoyl-CoA in the cytosol. fatty-acid-CoA ligase (tetradecenoate transport via vectoral Co-A coupling) (EC 6.2.1.3), no gene assigned.
- Dodecanoyl-ACP + 1-dodecanoyl-sn-glycerol 3-phosphate => ACP + 1,2-didodecanoyl-sn-glycerol 3-phosphate in the cytosol. 1-tetradecanoyl-sn-glycerol 3-phosphate O-acyltransferase (n-C12:0) (EC 2.3.1.51), no gene assigned.
- H2O + 1-dodecanoyl-sn-glycerol 3-phosphate => H+ + Glycerol-3-phosphate + ddca in the cytosol. Lysophospholipase L1 (2-acylglycerophosphotidate, n-C12:0) (periplasm) (EC 3.1.1.5), no gene assigned.
- ATP + CoA + H+ + ddca => PPi + AMP + Lauroyl-CoA in the cytosol. fatty-acid-CoA ligase (dodecanoate transport via vectoral Co-A coupling) (EC 6.2.1.3), no gene assigned.
- H2O + Glycerone-phosphate => Phosphate + H+ + Glycerone in the cytosol. Glycerone phosphate phosphohydrolase (alkaline optimum) (EC 3.1.3.1), no gene assigned.
- Isobutyryl-CoA <=> Butyryl-CoA in the cytosol. 2-Methylpropanoyl-CoA CoA-carbonylmutase (EC 5.4.99.13), no gene assigned.
- H2O + sn-glycero-3-Phospho-1-inositol => Glycerol-3-phosphate + L-Inositol in the cytosol. sn-Glycero-3-phospho-1-inositol glycerophosphohydrolase (EC 3.1.4.44, 3.1.4.46), no gene assigned.
- 5-10-Methylenetetrahydrofolate + FADH2 <=> FAD + 5-Methyltetrahydrofolate in the cytosol. 5-Methyltetrahyfrofolate:(acceptor) oxidoreductase (EC 1.5.1.20, 1.7.99.5), no gene assigned.
- H2O + Arylsulfate => Sulfate + H+ + Phenol in the cytosol. Phenol sulfate sulfohydrolase (EC 3.1.6.1), no gene assigned.
- H2O + ATP + GTP + Sulfate => Phosphate + PPi + GDP + APS in the cytosol. Sulfate adenyltransferase (EC 2.7.7.4), no gene assigned.
- APS + trdrd => AMP + Sulfite + trdox in the cytosol. APSPTi (EC 1.8.4.10), no gene assigned.
- H2O + trdox + Peptide-L-methionine <=> trdrd + Peptide-L-methionine (S)-S-oxide in the cytosol. peptide-L-methionine:thioredoxin-disulfide S-oxidoreductase (EC 1.8.4.11), no gene assigned.
- H2S2O3 + O-Acetyl-L-serine + trdrd => Acetate + Sulfite + L-Cysteine + trdox in the cytosol. cysteine synthase (Thiosulfate) (EC 4.2.99.8, 2.5.1.47, 2.5.1.49), no gene assigned.
- Succinate + Cystathionine <=> L-Cysteine + O-Succinyl-L-homoserine in the cytosol. O-Succinyl-L-homoserine succinate-lyase (adding cysteine) (EC 2.5.1.48, 4.2.99.9), no gene assigned.
- Glycine + H+ + L-Cysteine + D-Xylulose5-phosphate + O-Acetyl-L-homoserine => 3 H2O + CO2 + NH3 + Pyruvate + Acetate + GABA + 4-Methyl-5--2-phosphoethyl-thiazole in the cytosol. thiazole phosphate synthesis (xylulose 5-phosphate), yeast-specific, no gene assigned.
- H2O + L-Methionine + trdox <=> trdrd + L-Methionine (S)-S-oxide in the cytosol. L-methionine:thioredoxin-disulfide S-oxidoreductase (EC 1.8.4.11, 1.8.4.13), no gene assigned.
- Ribonucleoside triphosphate + trdrd => H2O + 2'-Deoxyribonucleoside triphosphate + trdox in the cytosol. 2'-Deoxyribonucleoside triphosphate:oxydized-thioredoxin (EC 1.17.4.2), no gene assigned.
- H2O + trdox + Peptide-L-methionine <=> trdrd + Peptide-L-methionine (R)-S-oxide in the cytosol. peptide-methionine:thioredoxin-disulfide S-oxidoreductase (EC 1.8.4.12), no gene assigned.
- H2O + L-Methionine + trdox <=> trdrd + L-Methionine (R)-S-oxide in the cytosol. L-methionine:thioredoxin-disulfide S-oxidoreductase [L-methionine (EC 1.8.4.14), no gene assigned.
- H2O + S-Ribosylhomocysteine => D-Ribose + Homocysteine in the cytosol. S-(5-deoxy-D-ribos-5-yl)-L-homocysteine homocysteine-lyase (EC 4.4.1.21), no gene assigned.
- H2O + Nebularine <=> D-Ribose + Purine in the cytosol. N-D-ribosylpurine ribohydrolase (EC 3.2.2.1), no gene assigned.
- Phosphate + H+ + Nebularine <=> Purine + Ribose 1-phosphate in the cytosol. Purine nucleoside:orthophosphate ribosyltransferase (EC 2.4.2.1), no gene assigned.
- Phosphate + N-D-Ribosylpyrimidine <=> Pyrimidine + Ribose 1-phosphate in the cytosol. Pyrimidine-nucleoside:orthophosphate alpha-D-ribosyltransferase (EC 2.4.2.2), no gene assigned.
- Citrate <=> Isocitrate in the cytosol. citrate hydro-lyase (EC 4.2.1.3), no gene assigned.
- ATP + CELB => ADP + cellobiose 6-phoshate in the cytosol. ATP:cellobiose 6-phosphotransferase (EC 2.7.1.85), no gene assigned.
- H2O + cellobiose 6-phoshate => D-Glucose + D-glucose-6-phosphate in the cytosol. 6-Phospho-beta-D-glucosyl-(1,4)-D-gluxose glucohydrolase (EC 3.2.1.86), no gene assigned.
- Maltose + Maltohexaose <=> D-Glucose + Maltoheptaose in the cytosol. Amylomaltase (maltohexaose) (EC 2.4.1.25), no gene assigned.
- ATP + D-Glucose => ADP + beta-D-Glucose 6-phosphate in the cytosol. Glucokinase (EC 2.7.1.2), no gene assigned.
- H2O + alpha-Methyl-D-glucoside <=> D-Glucose + Methanol in the cytosol. beta-glucosidase (methyl-alpha-D-glucoside) (EC 3.2.1.21), no gene assigned.
- H2O + beta-Methylglucoside <=> D-Glucose + Methanol in the cytosol. beta-glucosidase (EC 3.2.1.21), no gene assigned.
- H2O + Protein glutamate methyl ester <=> H+ + Methanol + Protein glutamate in the cytosol. Protein-L-glutamate-O4-methyl-ester acylhydrolase (EC 3.1.1.61), no gene assigned.
- S-Adenosyl-L-methionine + Protein glutamate => S-Adenosyl-homocysteine + Protein glutamate methyl ester in the cytosol. S-Adenosyl-L-methionine:protein-L-glutamate O-methyltransferase (EC 2.1.1.80), no gene assigned.
- CELB <=> D-Glucosyl-D-mannose in the cytosol. Cellobiose 2-epimerase (EC 5.1.3.11), no gene assigned.
- H2O + alpha-D-Glucuronoside => Alcohol + Glucuronate in the cytosol. alpha-D-Glucosiduronate glucuronohydrolase (EC 3.2.1.139), no gene assigned.
- 2 H2O + 6 H+ + Bilirubin-bisglucuronoside + Donor <=> 2 Glucuronate + D-Urobilinogen + Oxidized donor in the cytosol. Bilirubin beta-diglucuronide glucuronosohydrolase (EC 1.-.-.-, 3.2.1.31), no gene assigned.
- H2O + Lactose-6-phosphate => Phosphate + H+ + LACT in the cytosol. Lactose 6-phosphate galactohydrolase (EC 3.2.1.23), no gene assigned.
- H2O + LACT => D-Glucose + Galactose in the cytosol. Lactose galactohydrolase (EC 3.2.1.108, 3.2.1.23), no gene assigned.
- beta D-Galactose <=> Galactose in the cytosol. aldose-1-epimerase (EC 5.1.3.3), no gene assigned.
- H2O + Brachiose => 2 D-Glucose in the cytosol. Isomaltose 6-alpha-D-glucanohydrolase (EC 3.2.1.10), no gene assigned.
- H2O + N-Acetyl-O-acetylneuraminate => Acetate + H+ + Neu5Ac in the cytosol. N-Acyl-O-acetylneuraminate O-acetylesterase (EC 3.1.1.53), no gene assigned.
- ATP + Kanamycin A => ADP + Kanamycin 3'-phosphate in the cytosol. ATP:kanamycin 3'-O-phosphotransferase (EC 2.7.1.95), no gene assigned.
- UDP-glucose + Sterol <=> UDP + Sterol 3-beta-D-glucoside in the cytosol. UDPglucose:sterol 3-O-beta-D-glucosyltransferase (EC 2.4.1.173), no gene assigned.
- H2O + Pyrimidine 5'-nucleotide => 3 H+ + ribose-5-phosphate + Pyrimidine in the cytosol. Pyrimidine-5'-nucleotide phosphoribo(deoxyribo)hydrolase (EC 3.2.2.10), no gene assigned.
- ATP + Streptomycin => PPi + 3''-Adenylylstreptomycin in the cytosol. ATP:streptomycin 3''-adenylyltransferase (EC 2.7.7.47), no gene assigned.
- NADPH + H+ + 5-Dehydroshikimate => NADP + Shikimate in the cytosol. Shikimate:NADP+ 5-oxidoreductase (EC 1.1.1.25), no gene assigned.
- H2O + 3-Lysolecithin => Carboxylic acid + H+ + Glycerophosphocholine in the cytosol. 2-Acyl-sn-glycero-3-phosphocholine acylhydrolase (EC 3.1.1.5), no gene assigned.
- H2O + Oleate => (R)-10-Hydroxystearate in the cytosol. (R)-10-Hydroxystearate 10-hydro-lyase (EC 4.2.1.53), no gene assigned.
- ATP + D-Hexose => ADP + D-Hexose 6-phosphate in the cytosol. ATP:D-hexose 6-phosphotransferase (EC 2.7.1.1), no gene assigned.
- H2O + D-O-Phosphoserine => Phosphate + H+ + D-Serine in the cytosol. D-O-Phosphoserine phosphohydrolase (EC 3.1.3.3), no gene assigned.
- ATP + Sorbitol => ADP + Sorbitol 6-phosphate in the cytosol. ATP:D-hexose 6-phosphotransferase (EC 2.7.1.1), no gene assigned.
- H2O + NAD + 2-Propyn-1-al => NADH + 2 H+ + Propynoate in the cytosol. 2-Propyn-1-al:NAD+ oxidoreductase (EC 1.2.1.3), no gene assigned.
- dTDPglucose <=> dTDP-galactose in the cytosol. dTDPglucose 4-epimerase (EC 5.1.3.2), no gene assigned.
- 2-Oxo-3-hydroxyisovalerate => ALCTT in the cytosol. 2-Acetolactate methylmutase (EC 5.4.99.3, 1.1.1.86), no gene assigned.
- H2O + 3'-Ribonucleotide => Phosphate + H+ + Ribonucleoside in the cytosol. 3'-Ribonucleotide phosphohydrolase (EC 3.1.3.6), no gene assigned.
- H2O + 3',5'-Cyclic nucleotide => Nucleoside 5'-phosphate in the cytosol. 3',5'-Cyclic-nucleotide 5'-nucleotidohydrolase (EC 3.1.4.17), no gene assigned.
- NADPH + H+ + Palmitoylglycerone phosphate => NADP + 1-Palmitoylglycerol 3-phosphate in the cytosol. 1-Palmitoylglycerol-3-phosphate:NADP+ oxidoreductase (EC 1.1.1.101), no gene assigned.
- H2O + 2',3'-Cyclic nucleotide => Nucleoside 3'-phosphate in the cytosol. Nucleoside-2',3'-cyclic-phosphate 3'-nucleotidohydrolase (EC 3.1.4.16), no gene assigned.
- H2O + Galactosylglycerol => Glycerol + Galactose in the cytosol. Galactosylglycerol galactohydrolase (EC 3.2.1.23), no gene assigned.
- NAD + (S,S)-2,3-Butanediol <=> NADH + H+ + (S)-Acetoin in the cytosol. (S,S)-Butane-2,3-diol:NAD+ oxidoreductase (EC 1.1.1.76), no gene assigned.
- H2O + Digalactosylceramide => Galactose + Cerebroside in the cytosol. Digalactosylceramide galactohydrolase (EC 3.2.1.22), no gene assigned.
- H2O + N-Acetylmuramoyl-Ala <=> L-Alanine + N-Acetyl-D-muramoate in the cytosol. N-Acetylmuramoyl-Ala amidohydrolase (EC 3.5.1.28), no gene assigned.
- H2O + N-Acetylmuramoyl-Ala <=> L-Alanine + N-Acetylmuramate in the cytosol. N-Acetylmuramoyl-Ala amidohydrolase (EC 3.5.1.28), no gene assigned.
- H2O + Globoside => N-Acetyl-D-chondrosamine + Trihexosylceramide in the cytosol. Trihexosylceramide N-acetylhexosaminohydrolase (EC 3.2.1.52), no gene assigned.
- 3-Phospho-D-erythronate <=> H2O + Phosphoenol-4-deoxy-3-tetrulosonate in the cytosol. 3-Phospho-D-erythronate hydro-lyase (EC 4.2.1.11), no gene assigned.
- NADP + Phosphate + L-Glutamate1-semialdehyde <=> NADPH + L-Glutamyl 1-phosphate in the cytosol. (S)-4-Amino-5-oxopentanoate:NADP+ 5-oxidoreductase (EC 1.2.1.41), no gene assigned.
- NADH + H+ + Androstanolone => NAD + Androstan-3alpha,17beta-diol in the cytosol. Androstan-3alpha,17beta-diol:NAD+ oxidoreductase (EC 1.1.1.53), no gene assigned.
- H2O + Glycoprotein N-acetyl-D-glucosaminyl-phospho-D-mannose => N-Acetyl-D-glucosamine + Glycoprotein phospho-D-mannose in the cytosol. Glycoprotein-N-acetyl-D-glucosaminyl-phospho-D-mannose (EC 3.1.4.45), no gene assigned.
- H2O + Glycodeoxycholate <=> Glycine + Deoxycholate in the cytosol. Glycodeoxycholate amidohydrolase (EC 3.5.1.24), no gene assigned.
- H2O + L-Prolinylglycine <=> Glycine + L-Proline in the cytosol. aminopeptidase (pro-gly) (EC 3.4.11.2), no gene assigned.
- L-Proline + Ubiquinone-8 => H+ + 1-Pyrroline-5-carboxylate + Ubiquinol-8 in the cytosol. proline oxidase (EC 1.5.1.2), no gene assigned.
- H2O + Taurodeoxycholate <=> Taurine + Deoxycholate in the cytosol. Taurodeoxycholate amidohydrolase (EC 3.5.1.24), no gene assigned.
- H2O + 1-Alkenylglycerophosphocholine => H+ + Glycerophosphocholine + Alkenate in the cytosol. 1-(1-Alkenyl)-sn-glycero-3-phosphocholine acylhydrolase (EC 3.1.1.5), no gene assigned.
- UDP-galactose + N-Acetyllactosamine <=> UDP + alpha-D-Galactosyl-1,3-beta-D-galactosyl-1,4-N-acetyl-D-glucosamine in the cytosol. UDPgalactose:beta-D-galactosyl-1,4-N-acetyl-D-glucosamine (EC 2.4.1.87), no gene assigned.
- UDP-galactose + beta-D-Galactosyl-beta-1,4-N-acetyl-D-glucosaminylglycopeptide <=> UDP + alpha-D-Galactosyl-1,3-D-galactosylbeta-1,4-N-acetyglucosaminyl- glycopeptide in the cytosol. UDPgalactose:beta-D-galactosyl-beta-1,4-N-acetyl-D-glucosaminyl- (EC 2.4.1.87), no gene assigned.
- H2O + ATP + Selenomethionine <=> Phosphate + PPi + Se-Adenosylselenomethionine in the cytosol. ATP:L-methione S-adenosyltransferase (EC 2.5.1.6), no gene assigned.
- NADPH + H+ + GDP-4-oxo-L-rhamnose => NADP + GDP-L-rhamnose in the cytosol. dTDP-6-deoxy-L-mannose:NADP+ 4-oxidoreductase (EC 1.1.1.133), no gene assigned.
- NAD + 5beta-Cholestane-3alpha,7alpha,26-triol <=> NADH + H+ + 3alpha,7alpha-Dihydroxy-5beta-cholestan-26-al in the cytosol. rxn03282 (EC 1.1.1.1), no gene assigned.
- H2O + NAD + 3alpha,7alpha-Dihydroxy-5beta-cholestan-26-al => NADH + 2 H+ + 3alpha,7alpha-Dihydroxy-5beta-cholestanate in the cytosol. 3alpha,7alpha-Dihydroxy-5beta-cholestan-26-al:NAD+ oxidoreductase (EC 1.2.1.3), no gene assigned.
- 2 H2O + 4 H+ + Bilirubin-bisglucuronoside => 2 Glucuronate + D-Urobilinogen in the cytosol. Bilirubin beta-diglucuronide glucuronosohydrolase (EC 3.2.1.31), no gene assigned.
- ATP + NH3 + Undecaprenyl-diphospho-N-acetylmuramoyl--N-acetylglucosamine-L-ala-D-glu-meso-2-6-diaminopimeloyl-D-ala-D-ala => ADP + Phosphate + H+ + Undecaprenyl-diphospho-N-acetylmuramoyl-(N-acetylglucosamine)-L-alanyl-D-glutaminyl-meso-2,6-diaminopimeloyl-D-alanyl-D-alanine in the cytosol. Undecaprenyl-diphospho-N-acetylmuramoyl-(N-acetylglucosamine)- (EC 6.3.1.2), no gene assigned.
- H2O + GA1 => Galactose + GA2 in the cytosol. Gal-beta1->3GalNAc-beta1->4Gal-beta1->4Glc-beta1->1'Cer (EC 3.2.1.23), no gene assigned.
- H2O + GA2 => N-Acetyl-D-chondrosamine + LacCer in the cytosol. beta-D-Galactosyl-1,4-beta-D-glucosylceramide (EC 3.2.1.52), no gene assigned.
- H2O + GQ1 => Neu5Ac + GT1b in the cytosol. Acylneuraminyl hydrolase (EC 3.2.1.18), no gene assigned.
- H2O + GT1b => Neu5Ac + GD1b in the cytosol. rxn03467 (EC 3.2.1.18), no gene assigned.
- trans-3-Chloro-2-propene-1-ol => 2 H+ + 3-Chloroallyl aldehyde in the cytosol. rxn03548 (EC 1.1.1.1), no gene assigned.
- H2O + 3-Chloroallyl aldehyde => 3 H+ + cis-3-Chloroacrylic acid in the cytosol. ADPglucose:sn-glycerol-3-phosphate 2-beta-D-glucosyltransferase (EC 1.2.1.3), no gene assigned.
- cis-3-Chloro-2-propene-1-ol => 2 H+ + 3-Chloroallyl aldehyde in the cytosol. rxn03549 (EC 1.1.1.1), no gene assigned.
- H2O + 2-Hydroxy-5-methyl-cis,cis-muconic semialdehyde => Formate + H+ + 2-Oxohex-trans-4-enoate in the cytosol. 2-Hydroxy-5-methyl-cis,cis-muconic semialdehyde formylhydrolase (EC 3.7.1.9), no gene assigned.
- H2O + Formyl-L-methionyl peptide <=> Formate + H+ + Methionyl peptide in the cytosol. Formyl-L-methionyl peptide amidohydrolase (EC 3.5.1.88), no gene assigned.
- Isopentenyldiphosphate + all-trans-Hexaprenyl diphosphate => PPi + all-trans-Heptaprenyl diphosphate in the cytosol. trans-hexaprenyltranstransferase (EC 2.5.1.30), no gene assigned.
- NADH + 2 O2 + 2 NO => NAD + H+ + 2 Nitrate in the cytosol. nitric oxide, NAD(P)H2:oxygen oxidoreductase (EC 1.14.12.17), no gene assigned.
- NADPH + 2 O2 + 2 NO => NADP + H+ + 2 Nitrate in the cytosol. nitric oxide, NADPH2:oxygen oxidoreductase (EC 1.14.12.17), no gene assigned.
- NADPH + H+ + Dehydroferreirin <=> NADP + Ferreirin in the cytosol. ferreirin:NADP+ oxidoreductase (EC 1.3.1.45), no gene assigned.
- NADPH + H+ + GDP-4-keto-6-L-deoxygalactose => NADP + GDP-L-fucose in the cytosol. rxn04866 (EC 1.1.1.271), no gene assigned.
- NADH + H+ + L-Sorbose => NAD + L-Iditol in the cytosol. L-iditol:NAD+ 2-oxidoreductase (EC 1.1.1.14), no gene assigned.
- Isopentenyldiphosphate + all trans Decaprenyl diphosphate => PPi + Bactoprenyl diphosphate in the cytosol. di-trans,poly-cis-decaprenyl-diphosphate:isopentenyl-diphosphate (EC 2.5.1.31), no gene assigned.
- Undecaprenyl-diphospho-N-acetylmuramoyl--N-acetylglucosamine-L-ala-D-glu-meso-2-6-diaminopimeloyl-D-ala-D-ala + two linked disacharide pentapeptide murein units (uncrosslinked, middle of chain) <=> Bactoprenyl diphosphate + three linked disacharide pentapeptide murein units (uncrosslinked, middle of chain) in the cytosol. murein polymerizing transglycosylase 2 (three linked units), no gene assigned.
- three linked disacharide pentapeptide murein units (uncrosslinked, middle of chain) <=> 2 D-Alanine + three disacharide linked murein units (pentapeptide crosslinked tetrapeptide (A2pm->D-ala) tetrapeptide corsslinked tetrapeptide (A2pm->D-ala)) (middle of chain) in the cytosol. murein crosslinking transpeptidase 1A:(A2pm->D-ala) (periplasm), no gene assigned.
- H2O + two disacharide linked murein units, pentapeptide crosslinked tetrapeptide (A2pm->D-ala) (middle of chain) <=> D-Alanine + two disacharide linked murein units, tetrapeptide corsslinked tetrapeptide (A2pm->D-ala) (middle of chain) in the cytosol. murein D,D-carboxypeptidase (murein5px4p) (periplasm) (EC 3.4.16.4), no gene assigned.
- H2O + three disacharide linked murein units (pentapeptide crosslinked tetrapeptide (A2pm->D-ala) tetrapeptide corsslinked tetrapeptide (A2pm->D-ala)) (middle of chain) <=> D-Alanine + three disacharide linked murein units (tetrapeptide crosslinked tetrapeptide (A2pm->D-ala) & tetrapeptide corsslinked tetrapeptide (A2pm->D-ala)) (middle of chain) in the cytosol. murein D,D-carboxypeptidase (murein5px4px4p) (periplasm) (EC 3.4.16.4), no gene assigned.
- H2O + two linked disacharide pentapeptide murein units (uncrosslinked, middle of chain) <=> D-Alanine + two linked disacharide pentapeptide and tetrapeptide murein units (uncrosslinked, middle of chain) in the cytosol. murein D,D-carboxypeptidase (murein5p5p) (periplasm) (EC 3.4.16.4), no gene assigned.
- H2O + two linked disacharide pentapeptide and tetrapeptide murein units (uncrosslinked, middle of chain) <=> D-Alanine + two linked disacharide tetrapeptide murein units (uncrosslinked, middle of chain) in the cytosol. murein D,D-carboxypeptidase (murein5p4p) (periplasm) (EC 3.4.16.4), no gene assigned.
- H2O + two linked disacharide pentapeptide and tripeptide murein units (uncrosslinked, middle of chain) <=> D-Alanine + two linked disacharide tetrapeptide and tripeptide murein units (uncrosslinked, middle of chain) in the cytosol. murein D,D-carboxypeptidase (murein5p3p) (periplasm) (EC 3.4.16.4), no gene assigned.
- H2O + two linked disacharide tetrapeptide murein units (uncrosslinked, middle of chain) <=> D-Alanine + two linked disacharide tetrapeptide and tripeptide murein units (uncrosslinked, middle of chain) in the cytosol. murein L,D-carboxypeptidase (murein4p4p) (periplasm) (EC 3.4.17.13), no gene assigned.
- H2O + two linked disacharide tetrapeptide and tripeptide murein units (uncrosslinked, middle of chain) <=> D-Alanine + two linked disacharide tripeptide murein units (uncrosslinked, middle of chain) in the cytosol. murein L,D-carboxypeptidase (murein4p3p) (periplasm) (EC 3.4.17.13), no gene assigned.
- 45 ATP + 45 D-Alanine + Prenol-45n teichoic acid => 45 PPi + 45 AMP + Prenol-45n teichoic acid-alanine substituted in the cytosol. D-alanine-poly(phosphoribitol) ligase (EC 6.1.1.13), no gene assigned.
- Prenol-45n teichoic acid-alanine substituted + Peptidoglycan polymer (n-1 subunits) => Undecaprenylphosphate + glycerol teichoic acid (n=45), linked, D-ala substituted in the cytosol. Teichoic acid (D-alanine substituted) export (EC 3.6.3.40), no gene assigned.
- H2O + two disacharide linked murein units, pentapeptide crosslinked tetrapeptide (A2pm->D-ala) (middle of chain) <=> two linked disacharide pentapeptide and tetrapeptide murein units (uncrosslinked, middle of chain) in the cytosol. murein D,D-endopeptidase (murein5px4p) (periplasm), no gene assigned.
- H2O + 5'-Ribonucleotide => Phosphate + H+ + Ribonucleoside in the cytosol. 5'-ribonucleotide phosphohydrolase (EC 3.1.3.5), no gene assigned.
- ATP + CoA + H+ + fa1 => PPi + AMP + fa1coa in the cytosol. FACOAL140(ISO) (EC 6.2.1.3), no gene assigned.
- ATP + CoA + H+ + fa4 => PPi + AMP + fa4coa in the cytosol. FACOAL150(anteiso) (EC 6.2.1.3), no gene assigned.
- ATP + CoA + H+ + fa3 => PPi + AMP + fa3coa in the cytosol. FACOAL150(ISO) (EC 6.2.1.3), no gene assigned.
- ATP + CoA + H+ + fa6 => PPi + AMP + fa6coa in the cytosol. FACOAL160(ISO) (EC 6.2.1.3), no gene assigned.
- ATP + CoA + H+ + fa12 => PPi + AMP + fa12coa in the cytosol. FACOAL170(anteiso) (EC 6.2.1.3), no gene assigned.
- ATP + CoA + H+ + fa11 => PPi + AMP + fa11coa in the cytosol. FACOAL170(ISO) (EC 6.2.1.3), no gene assigned.
- H2O + NAD + RCHO => NADH + Carboxylic acid + 2 H+ in the cytosol. Aldehyde:NAD+ oxidoreductase (EC 1.2.1.3), no gene assigned.
- H2O + 3-Acylpyruvate => Pyruvate + Carboxylic acid + H+ in the cytosol. 3-Acylpyruvate acylhydrolase (EC 3.7.1.5), no gene assigned.
- NADH + H+ + Ketone => NAD + Secondary alcohol in the cytosol. Secondary_alcohol:NAD+ oxidoreductase (EC 1.1.1.1), no gene assigned.
- NADPH + H+ + RCHO => NADP + 1-Alcohol in the cytosol. primary_alcohol:NADP+ oxidoreductase (EC 1.1.1.2, 1.1.1.71), no gene assigned.
- H2O + Phosphate monoester => Phosphate + Alcohol + H+ in the cytosol. Orthophosphoric-monoester phosphohydrolase (alkaline optimum) (EC 3.1.3.1, 3.1.3.2), no gene assigned.
- H2O + Carboxylic ester => Carboxylic acid + Alcohol + H+ in the cytosol. Carboxylic-ester hydrolase (EC 3.1.1.1), no gene assigned.
- 2 NADH + H+ + L-Histidine => H2O + 2 NAD + L-Histidinal in the cytosol. L-Histidinal:NAD+ oxidoreductase (EC 1.1.1.23), no gene assigned.
- 2 H2O + Lecithin => 2 Carboxylic acid + 2 H+ + Glycerophosphocholine in the cytosol. 2-Lysophosphatidylcholine acylhydrolase (EC 3.1.1.5), no gene assigned.
- O2 + (S)-2-Hydroxyacid => H2O2 + 2-Oxo acid in the cytosol. (S)-2-Hydroxy-acid:oxygen 2-oxidoreductase (EC 1.1.3.15), no gene assigned.
- NADH + NH3 + 2-Oxo acid => H2O + NAD + alpha-Amino acid in the cytosol. rxn05778 (EC 1.4.1.1, 1.4.1.2, 1.4.1.3, 1.4.1.4, 1.4.1.5, 1.4.1.7, 1.4.1.8, 1.4.1.9, 1.4.1.10, 1.4.1.12, 1.4.1.15, 1.4.1.19, 1.4.1.20), no gene assigned.
- NADPH + NH3 + 2-Oxo acid => H2O + NADP + alpha-Amino acid in the cytosol. rxn05779 (EC 1.4.1.1, 1.4.1.2, 1.4.1.3, 1.4.1.4, 1.4.1.5, 1.4.1.7, 1.4.1.8, 1.4.1.9, 1.4.1.10, 1.4.1.12, 1.4.1.15, 1.4.1.19, 1.4.1.20), no gene assigned.
- H2O + Triglyceride => Carboxylic acid + H+ + 1,2-Diacyl-sn-glycerol in the cytosol. triacylglycerol acylhydrolase (EC 3.1.1.3, 3.1.1.34, 3.1.1.79), no gene assigned.
- H2O + 1,2-Diacyl-sn-glycerol => Carboxylic acid + H+ + 2-Glyceride in the cytosol. 1,2-Diacyl-sn-glycerol acylhydrolase (EC 3.1.1.3), no gene assigned.
- NADH + H+ + Q => NAD + QH2 in the cytosol. NADH:ubiquinone oxidoreductase (EC 1.6.5.3), no gene assigned.
- UDP-galactose + beta-D-Galactosyl-1,4-N-acetyl-D-glucosaminyl-R <=> UDP + alpha-D-Galactosyl-1,3-beta-D-galactosyl-1,4-N-acetyl-D- glucosaminyl-R in the cytosol. UDPgalactose:beta-D-galactosyl-1,4-N-acetyl-D-glucosaminide (EC 2.4.1.87), no gene assigned.
- S-Adenosyl-L-methionine + DNA adenine => S-Adenosyl-homocysteine + H+ + DNA 6-methylaminopurine in the cytosol. rxn06285 (EC 2.1.1.72), no gene assigned.
- S-Adenosyl-L-methionine + DNA cytosine => S-Adenosyl-homocysteine + H+ + DNA N4-methylcytosine in the cytosol. S-Adenosyl-L-methionine:DNA-cytosine N-methyltransferase (EC 2.1.1.113), no gene assigned.
- tRNA uridine => tRNA pseudouridine in the cytosol. tRNA-uridine uracilmutase (EC 5.4.99.12), no gene assigned.
- H2O + alpha-L-Fucoside => Alcohol + L-Fucose in the cytosol. alpha-L-fucoside fucohydrolase (EC 3.2.1.51), no gene assigned.
- (R)-3-Hydroxyacyl-CoA <=> H2O + cis-2,3-Dehydroacyl-CoA in the cytosol. (3R)-3-Hydroxyacyl-CoA hydro-lyase (EC 4.2.1.17), no gene assigned.
- S-Adenosyl-L-methionine + Phospholipid olefinic fatty acid => S-Adenosyl-homocysteine + H+ + Phospholipid cyclopropane fatty acid in the cytosol. S-Adenosyl-L-methionine:unsaturated-phospholipid methyltransferase (EC 2.1.1.79), no gene assigned.
- H2O + ADP-D-ribosyl-[dinitrogen reductase] <=> ADP-D-ribose + [Dinitrogen reductase] in the cytosol. ADP-D-ribosyl-[dinitrogen reductase] ADPribosylhydrolase (EC 3.2.2.24), no gene assigned.
- H2O + GM3 => Neu5Ac + LacCer in the cytosol. rxn06394 (EC 3.2.1.18), no gene assigned.
- 5-10-Methylenetetrahydrofolate + FADH2 + tRNA UpsiC => FAD + Tetrahydrofolate + tRNA TpsiC in the cytosol. 5,10-Methylenetetrahydrofolate:tRNA-UpsiC (EC 2.1.1.74), no gene assigned.
- Base Q + tRNA guanine => H+ + Guanine + tRNA queuine in the cytosol. tRNA-guanine:queuine tRNA-ribosyltransferase (EC 2.4.2.29), no gene assigned.
- H2O + (S)-2-Haloacid <=> 2 H+ + Halide + (R)-2-Hydroxyacid in the cytosol. (S)-2-haloacid halidohydrolase (EC 3.8.1.2, 3.8.1.10), no gene assigned.
- H2O + Monocarboxylic acid amide => NH3 + Carboxylic acid in the cytosol. Monocarboxylic acid amide amidohydrolase (EC 3.5.1.4), no gene assigned.
- NAD + Protein dithiol => NADH + H+ + Protein disulfide in the cytosol. NADH:protein-disulfide oxidoreductase (EC 1.8.1.8), no gene assigned.
- NADP + Protein dithiol <=> NADPH + H+ + Protein disulfide in the cytosol. NADPH:protein-disulfide oxidoreductase (EC 1.8.1.8), no gene assigned.
- UDP-glucose + (Glycerophosphate)n <=> UDP + alpha-D-Glucosylpoly(glycerol phosphate) in the cytosol. UDPglucose:poly(glycerol-phosphate) alpha-D-glucosyltransferase (EC 2.4.1.52), no gene assigned.
- H2O + S-(2-Hydroxyacyl)glutathione => GSH + 2-Hydroxy carboxylate in the cytosol. S-(2-Hydroxyacyl)glutathione hydrolase (EC 3.1.2.6), no gene assigned.
- 2 GSH + 2 H+ + Arsenate <=> H2O + Oxidized glutathione + Arsenite in the cytosol. arsenate reductase (EC 1.20.4.1), no gene assigned.
- NADH + H+ + Oxidized glutathione => NAD + 2 GSH in the cytosol. glutathione:NAD+ oxidoreductase (EC 1.8.1.7), no gene assigned.
- H2O + N-Substituted aminoacyl-tRNA => H+ + tRNA + N-Substituted amino acid in the cytosol. Aminoacyl-tRNA aminoacylhydrolase (EC 3.1.1.29), no gene assigned.
- ATP + H2CO3 + Holo-[carboxylase] <=> ADP + Phosphate + H+ + Carboxybiotin-carboxyl-carrier protein in the cytosol. biotin-carboxyl-carrier-protein:carbon-dioxide ligase (ADP-forming) (EC 6.3.4.14), no gene assigned.
- H2O + DGDG => Galactose + MGDG in the cytosol. Digalactosyl-diacylglycerol galactohydrolase (EC 3.2.1.22), no gene assigned.
- ATP + H+ + BIOT + Apo-[acetyl-CoA carboxylase] => PPi + AMP + Holo-[acetyl-CoA carboxylase] in the cytosol. Biotin:apo-[acetyl-CoA:carbondioxide ligase (ADP-forming)] ligase (EC 6.3.4.15), no gene assigned.
- H2O + GD1a => Neu5Ac + GM1 in the cytosol. rxn06760 (EC 3.2.1.18), no gene assigned.
- H2O + GM1 => Galactose + GM2 in the cytosol. D-Galactosyl-N-acetyl-D-galactosaminyl-(N-acetylneuraminyl)-D- (EC 3.2.1.23), no gene assigned.
- H2O + GM2 => Neu5Ac + GA2 in the cytosol. rxn06752 (EC 3.2.1.18), no gene assigned.
- S-Adenosyl-L-methionine + Dihydroflavodoxin + [Formate C-acetyltransferase]-glycine <=> L-Methionine + 5'-Deoxyadenosine + Flavodoxin semiquinone + [Formate C-acetyltransferase]-glycin-2-yl radical in the cytosol. Formate acetyltransferase-glycine (EC 1.97.1.4), no gene assigned.
- H2O + Cyanoglycoside => D-Glucose + Cyanohydrin in the cytosol. Cyanoglycoside glucohydrolase (EC 3.2.1.21), no gene assigned.
- cis-3-Chloro-2-propene-1-ol => 2 H+ + cis-3-Chloroallyl aldehyde in the cytosol. rxn06889 (EC 1.1.1.1), no gene assigned.
- 2 H+ + O2- + Reduced rubredoxin <=> H2O2 + Oxidized rubredoxin in the cytosol. rubredoxin:superoxide oxidoreductase (EC 1.15.1.2), no gene assigned.
- H2O + Amide => NH3 + Carboxylic acid in the cytosol. rxn07056 (EC 3.5.1.1, 3.5.1.2, 3.5.1.3, 3.5.1.4, 3.5.1.5, 3.5.1.6, 3.5.1.12, 3.5.1.19, 3.5.1.20, 3.5.1.29, 3.5.1.30, 3.5.1.35, 3.5.1.38, 3.5.1.42, 3.5.1.43, 3.5.1.44), no gene assigned.
- NH3 + Amide => H2O + H+ + Amidines in the cytosol. rxn07059 (EC 3.5.3.5, 3.5.3.6, 3.5.3.9, 3.5.3.12, 3.5.3.13), no gene assigned.
- NAD + n-Alkanal <=> NADH + H+ + Alk-2-enal in the cytosol. n-alkanal:NAD+ 2-oxidoreductase (EC 1.3.1.74), no gene assigned.
- NADP + n-Alkanal <=> NADPH + H+ + Alk-2-enal in the cytosol. n-alkanal:NADP+ 2-oxidoreductase (EC 1.3.1.74), no gene assigned.
- 2 GTP <=> 2 PPi + cdiGMP in the cytosol. rxn07846 (EC 4.6.1.-), no gene assigned.
- NADPH + H+ + 3-oxo-cis-dodec-5-enoyl-[acyl-carrier protein] => NADP + (R)-3-hydroxy-cis-dodec-5-enoyl-[acyl-carrier protein] in the cytosol. 3-oxoacyl-[acyl-carrier-protein] reductase (n-C12:1) (EC 1.1.1.100), no gene assigned.
- NADPH + H+ + 3-oxo-cis-myristol-7-eoyl-[acyl-carrier protein] => NADP + (R)-3-hydroxy-cis-myristol-7-eoyl-[acyl-carrier protein] in the cytosol. 3-oxoacyl-[acyl-carrier-protein] reductase (n-C14:1) (EC 1.1.1.100), no gene assigned.
- NADPH + H+ + 3-oxo-cis-palm-9-eoyl-[acyl-carrier protein] => NADP + (R)-3-hydroxy-cis-palm-9-eoyl-[acyl-carrier protein] in the cytosol. 3-oxoacyl-[acyl-carrier-protein] reductase (n-C16:1) (EC 1.1.1.100), no gene assigned.
- NADPH + H+ + 3-Oxooctadecanoyl-[acyl-carrier protein] => NADP + R-3-Hydroxyoctadecanoyl-acyl-carrierprotein- in the cytosol. 3-oxoacyl-[acyl-carrier-protein] reductase (n-C18:0) (EC 1.1.1.100), no gene assigned.
- NADPH + H+ + 3-oxo-cis-vacc-11-enoyl-[acyl-carrier protein] => NADP + (R)-3-hydroxy-cis-vacc-11-enoyl-[acyl-carrier protein] in the cytosol. 3-oxoacyl-[acyl-carrier-protein] reductase (n-C18:1) (EC 1.1.1.100), no gene assigned.
- NADPH + H+ + Acetoacetyl-ACP => NADP + (R)-3-Hydroxyacyl-[acyl-carrier protein] in the cytosol. 3-oxoacyl-[acyl-carrier-protein] reductase (n-C4:0) (EC 1.1.1.100), no gene assigned.
- H2O + Arbutin-6P => D-glucose-6-phosphate + Quinol in the cytosol. Arbutin 6-phosphate glucohydrolase (EC 3.2.1.86), no gene assigned.
- ATP + 1,2-Diacyl-sn-glycerol didodecanoyl => ADP + 1,2-didodecanoyl-sn-glycerol 3-phosphate in the cytosol. diacylglycerol kinase (n-C12:0) (EC 2.7.1.107), no gene assigned.
- ATP + 1,2-Diacyl-sn-glycerol ditetradecanoyl => ADP + 1,2-ditetradecanoyl-sn-glycerol 3-phosphate in the cytosol. diacylglycerol kinase (n-C14:0) (EC 2.7.1.107), no gene assigned.
- ATP + 1,2-Diacyl-sn-glycerol ditetradec-7-enoyl => ADP + 1,2-ditetradec-7-enoyl-sn-glycerol 3-phosphate in the cytosol. diacylglycerol kinase (n-C14:1) (EC 2.7.1.107), no gene assigned.
- ATP + 1,2-Diacyl-sn-glycerol dihexadecanoyl => ADP + 1,2-dihexadecanoyl-sn-glycerol 3-phosphate in the cytosol. diacylglycerol kinase (n-C16:0) (EC 2.7.1.107), no gene assigned.
- ATP + 1,2-Diacyl-sn-glycerol dihexadec-9-enoyl => ADP + 1,2-dihexadec-9-enoyl-sn-glycerol 3-phosphate in the cytosol. diacylglycerol kinase (n-C16:1) (EC 2.7.1.107), no gene assigned.